Organism: Gallaecimonas mangrovi HK-28, genome GCF_003367375.1 (Gammaproteobacteria); 9 of 9 orthologous groups of one pathway present.

- LpxA, Acyl-[acyl carrier protein]--UDP-N-acetylglucosamine O-acyltransferase (COG1043; EC 2.3.1.129): DW350_RS05775 (WP_115720576.1, 256 aa)
  a (3R)-hydroxyacyl-[ACP] + UDP-N-acetyl-alpha-D-glucosamine = a UDP-3-O-[(3R)-3-hydroxyacyl]-N-acetyl-alpha-D-glucosamine + holo-[ACP]
- LpxC, UDP-3-O-acyl-N-acetylglucosamine deacetylase (COG0774; EC 3.5.1.108): DW350_RS16485 (WP_115719985.1, 306 aa)
  a UDP-3-O-[(3R)-3-hydroxyacyl]-N-acetyl-alpha-D-glucosamine + H2O = a UDP-3-O-[(3R)-3-hydroxyacyl]-alpha-D-glucosamine + acetate
- LpxD, UDP-3-O-[3-hydroxymyristoyl] glucosamine N-acyltransferase (COG1044; EC 2.3.1.191): DW350_RS05765 (WP_115717963.1, 345 aa)
  a UDP-3-O-[(3R)-3-hydroxyacyl]-alpha-D-glucosamine + a (3R)-hydroxyacyl-[ACP] = a UDP-2-N,3-O-bis[(3R)-3-hydroxyacyl]-alpha-D-glucosamine + holo-[ACP] + H(+)
- LpxB, Lipid A disaccharide synthetase (COG0763; EC 2.4.1.182): DW350_RS05780 (WP_192954824.1, 375 aa)
  a lipid X + a UDP-2-N,3-O-bis[(3R)-3-hydroxyacyl]-alpha-D-glucosamine = a lipid A disaccharide + UDP + H(+)
- LpxK, Tetraacyldisaccharide-1-P 4'-kinase (Lipid A 4'-kinase) (COG1663; EC 2.7.1.130): DW350_RS10885 (WP_115718896.1, 322 aa)
  a lipid A disaccharide + ATP = a lipid IVA + ADP + H(+)
- KdsA, 3-deoxy-D-manno-octulosonic acid (KDO) 8-phosphate synthase (COG2877; EC 2.5.1.55): DW350_RS05345 (WP_115717886.1, 281 aa)
  D-arabinose 5-phosphate + phosphoenolpyruvate + H2O = 3-deoxy-alpha-D-manno-2-octulosonate-8-phosphate + phosphate
- KdsB, CMP-2-keto-3-deoxyoctulosonic acid synthetase (COG1212; EC 2.7.7.38): DW350_RS10875 (WP_115718894.1, 251 aa)
  3-deoxy-alpha-D-manno-oct-2-ulosonate + CTP = CMP-3-deoxy-beta-D-manno-octulosonate + diphosphate
- KdtA, 3-deoxy-D-manno-octulosonic-acid transferase (COG1519; EC 2.4.99.12;EC 2.4.99.13): DW350_RS04120 (WP_115717656.1, 413 aa)
  a lipid IVA + CMP-3-deoxy-beta-D-manno-octulosonate = an alpha-Kdo-(2->6)-lipid IVA + CMP + H(+); an alpha-Kdo-(2->6)-lipid IVA + CMP-3-deoxy-beta-D-manno-octulosonate = an alpha-Kdo-(2->4)-alpha-Kdo-(2->6)-lipid IVA + CMP + H(+)
- LpxP, Palmitoleoyl-ACP: Kdo2-lipid-IV acyltransferase (COG1560; EC 2.3.1.242): DW350_RS02265 (WP_115717298.1, 326 aa), DW350_RS04110 (WP_115717654.1, 311 aa)
  (9Z)-hexadecenoyl-[ACP] + alpha-Kdo-(2->4)-alpha-Kdo-(2->6)-lipid IVA (E. coli) = (9Z)-hexadecenoyl-(Kdo)2-lipid IVA (E. coli) + holo-[ACP]

Pathway or system: Lipid A biosynthesis.
